Pathway: alpha-Linolenic acid metabolism - Chondrus crispus (carragheen)
KEGG pathway ccp00592
Organism: Chondrus crispus (carragheen) (Eukaryotes > Plants > Red algae > Florideophyceae)
Genes are placed on KEGG's reference pathway by orthology. The organism may not use every step.
Only part of this genome's gene assignments is listed here.
Class: Metabolism > Lipid metabolism

## Reactions
* OPC8-CoA => trans-2-Enoyl-OPC8-CoA. OPC8-CoA + FAD <=> trans-2-Enoyl-OPC8-CoA + FADH2 (R07888, EC 1.3.3.6). Catalysed by acyl-CoA oxidase: CHC_T00007910001, CHC_T00008400001, CHC_T00008478001, CHC_T00008935001, CHC_T00009142001, CHC_T00009531001.
* trans-2-Enoyl-OPC8-CoA => 3-Oxo-OPC8-CoA. 3-Hydroxy-OPC8-CoA <=> trans-2-Enoyl-OPC8-CoA + H2O (R07889, EC 4.2.1.17). Catalysed by enoyl-CoA hydratase/3-hydroxyacyl-CoA dehydrogenase: CHC_T00009349001.
* trans-2-Enoyl-OPC8-CoA => 3-Oxo-OPC8-CoA. 3-Hydroxy-OPC8-CoA + NAD+ <=> 3-Oxo-OPC8-CoA + NADH + H+ (R07890, EC 1.1.1.211, 1.1.1.35). Catalysed by enoyl-CoA hydratase/3-hydroxyacyl-CoA dehydrogenase: CHC_T00009349001.
* OPC6-CoA => trans-2-Enoyl-OPC6-CoA. OPC6-CoA + FAD <=> trans-2-Enoyl-OPC6-CoA + FADH2 (R07892, EC 1.3.3.6). Catalysed by acyl-CoA oxidase: CHC_T00007910001, CHC_T00008400001, CHC_T00008478001, CHC_T00008935001, CHC_T00009142001, CHC_T00009531001.
* trans-2-Enoyl-OPC6-CoA => 3-Oxo-OPC6-CoA. 3-Hydroxy-OPC6-CoA <=> trans-2-Enoyl-OPC6-CoA + H2O (R07893, EC 4.2.1.17). Catalysed by enoyl-CoA hydratase/3-hydroxyacyl-CoA dehydrogenase: CHC_T00009349001.
* trans-2-Enoyl-OPC6-CoA => 3-Oxo-OPC6-CoA. 3-Hydroxy-OPC6-CoA + NAD+ <=> 3-Oxo-OPC6-CoA + NADH + H+ (R07894, EC 1.1.1.211, 1.1.1.35). Catalysed by enoyl-CoA hydratase/3-hydroxyacyl-CoA dehydrogenase: CHC_T00009349001.
* OPC4-CoA => trans-2-Enoyl-OPC4-CoA. OPC4-CoA + FAD <=> trans-2-Enoyl-OPC4-CoA + FADH2 (R07896, EC 1.3.3.6). Catalysed by acyl-CoA oxidase: CHC_T00007910001, CHC_T00008400001, CHC_T00008478001, CHC_T00008935001, CHC_T00009142001, CHC_T00009531001.
* trans-2-Enoyl-OPC4-CoA => 3-Oxo-OPC4-CoA. 3-Hydroxy-OPC4-CoA <=> trans-2-Enoyl-OPC4-CoA + H2O (R07897, EC 4.2.1.17). Catalysed by enoyl-CoA hydratase/3-hydroxyacyl-CoA dehydrogenase: CHC_T00009349001.
* trans-2-Enoyl-OPC4-CoA => 3-Oxo-OPC4-CoA. 3-Hydroxy-OPC4-CoA + NAD+ <=> 3-Oxo-OPC4-CoA + NADH + H+ (R07898, EC 1.1.1.211, 1.1.1.35). Catalysed by enoyl-CoA hydratase/3-hydroxyacyl-CoA dehydrogenase: CHC_T00009349001.
* Phosphatidylcholine => (9Z,12Z,15Z)-Octadecatrienoic acid. Phosphatidylcholine + H2O <=> 1-Acyl-sn-glycero-3-phosphocholine + (9Z,12Z,15Z)-Octadecatrienoic acid (R07859, EC 3.1.1.4). Catalysed by TAG lipase / steryl ester hydrolase / phospholipase A2 / LPA acyltransferase: CHC_T00000853001.
